MapMan bin: Protein homeostasis > ubiquitin-proteasome system > ubiquitin-fold protein conjugation > ubiquitin conjugation (ubiquitylation) > ubiquitin-ligase E3 activities > RING-domain E3 ligase activities > RING-v-class E3 ligase
Species: Capsicum annuum
Database: MapMan bin assignment (PLAZA 5.0)
Identifier: 19.2.2.1.4.3.4
Parent bin: Protein homeostasis > ubiquitin-proteasome system > ubiquitin-fold protein conjugation > ubiquitin conjugation (ubiquitylation) > ubiquitin-ligase E3 activities > RING-domain E3 ligase activities

Genes assigned to this bin (14):
- CAN.G359.6
- CAN.G38.8
- CAN.G625.71
- CAN.G185.5
- CAN.G628.3
- CAN.G777.7
- CAN.G1693.9
- CAN.G837.19
- CAN.G946.4
- CAN.G1335.6
- CAN.G171.8
- CAN.G631.21
- CAN.G888.11
- CAN.G653.14
